Ubiquinone biosynthesis in Shimia abyssi

Class: Cofactor biosynthesis. Proteins placed by automatic annotation (unreviewed entries).

Member: 4-hydroxybenzoate polyprenyltransferase (EC 2.5.1.39). Genes: ubiA (CLV88_10888, A0A2P8FB10)
  all-trans-octaprenyl diphosphate + 4-hydroxybenzoate = 4-hydroxy-3-(all-trans-octaprenyl)benzoate + diphosphate [RHEA:27782]
Member: 2-methoxy-6-polyprenyl-1,4-benzoquinol methylase (EC 2.1.1.201); demethylmenaquinone methyltransferase (EC 2.1.1.163). Genes: ubiE (CLV88_11150, A0A2P8F9D0)
  a 2-methoxy-6-(all-trans-polyprenyl)benzene-1,4-diol + S-adenosyl-L-methionine = a 5-methoxy-2-methyl-3-(all-trans-polyprenyl)benzene-1,4-diol + S-adenosyl-L-homocysteine + H(+) [RHEA:28286]
  a 2-demethylmenaquinol + S-adenosyl-L-methionine = a menaquinol + S-adenosyl-L-homocysteine + H(+) [RHEA:42640]
Member: 3-demethylubiquinol 3-O-methyltransferase (EC 2.1.1.64); 2-polyprenyl-6-hydroxyphenol methylase (EC 2.1.1.222). Genes: ubiG (CLV88_11368, A0A2P8F8G0)
  a 3-demethylubiquinol + S-adenosyl-L-methionine = a ubiquinol + S-adenosyl-L-homocysteine + H(+) [RHEA:44380]
  a 3-(all-trans-polyprenyl)benzene-1,2-diol + S-adenosyl-L-methionine = a 2-methoxy-6-(all-trans-polyprenyl)phenol + S-adenosyl-L-homocysteine + H(+) [RHEA:31411]
Other members. Genes: CLV88_11151 (A0A2P8F997), CLV88_10842 (A0A2P8FAX9), CLV88_102424 (A0A2P8FHV7)
